Organism: Marchantia polymorpha
Source: MapMan bin assignment (MapMan store resource 538)

Genes assigned to this bin (1):
- mapoly0009s0012

MapMan bin: RNA processing > pre-RNA splicing > U12-type-intron-specific minor spliceosome > U11 small nuclear ribonucleoprotein particle (snRNP) > protein factor (U11-35K)
Identifier: 16.1.2.1.1
Parent bin: RNA processing > pre-RNA splicing > U12-type-intron-specific minor spliceosome > U11 small nuclear ribonucleoprotein particle (snRNP)
